L-leucine biosynthesis in Marixanthomonas ophiurae

Class: Amino-acid biosynthesis. Proteins placed by automatic annotation (unreviewed entries).

Sub-pathway: L-leucine from 3-methyl-2-oxobutanoate
Step 4 of 4: branched-chain-amino-acid transaminase (EC 2.6.1.42). Genes: DZ858_08070 (A0A3E1QCZ9)
  L-valine + 2-oxoglutarate = 3-methyl-2-oxobutanoate + L-glutamate [RHEA:24813]
  L-leucine + 2-oxoglutarate = 4-methyl-2-oxopentanoate + L-glutamate [RHEA:18321]
  L-isoleucine + 2-oxoglutarate = (S)-3-methyl-2-oxopentanoate + L-glutamate [RHEA:24801]
